L-histidine biosynthesis in Dermacoccus nishinomiyaensis

Class: Amino-acid biosynthesis. Proteins placed by automatic annotation (unreviewed entries).

Sub-pathway: L-histidine from 5-phospho-alpha-D-ribose 1-diphosphate
Step 1 of 9: ATP phosphoribosyltransferase (EC 2.4.2.17). Genes: hisG (HX89_08245, A0A075JFB3)
  1-(5-phospho-beta-D-ribosyl)-ATP + diphosphate = 5-phospho-alpha-D-ribose 1-diphosphate + ATP [RHEA:18473]
Step 2 of 9: phosphoribosyl-ATP diphosphatase (EC 3.6.1.31). Genes: hisE (HX89_08250, A0A075JI21)
  1-(5-phospho-beta-D-ribosyl)-ATP + H2O = 1-(5-phospho-beta-D-ribosyl)-5'-AMP + diphosphate + H(+) [RHEA:22828]
Step 3 of 9: phosphoribosyl-AMP cyclohydrolase (EC 3.5.4.19); phosphoribosyl-ATP diphosphatase (EC 3.6.1.31). Genes: hisI (HX89_08195, A0A075JGA4)
  1-(5-phospho-beta-D-ribosyl)-5'-AMP + H2O = 1-(5-phospho-beta-D-ribosyl)-5-[(5-phospho-beta-D-ribosylamino)methylideneamino]imidazole-4-carboxamide [RHEA:20049]
  1-(5-phospho-beta-D-ribosyl)-ATP + H2O = 1-(5-phospho-beta-D-ribosyl)-5'-AMP + diphosphate + H(+) [RHEA:22828]
Step 4 of 9: 1-(5-phosphoribosyl)-5-[(5-phosphoribosylamino)methylideneamino]imidazole-4-carboxamide isomerase (EC 5.3.1.16). Genes: hisA (HX89_08720, A0A075JFI9)
  1-(5-phospho-beta-D-ribosyl)-5-[(5-phospho-beta-D-ribosylamino)methylideneamino]imidazole-4-carboxamide = 5-[(5-phospho-1-deoxy-D-ribulos-1-ylimino)methylamino]-1-(5-phospho-beta-D-ribosyl)imidazole-4-carboxamide [RHEA:15469]
Step 5 of 9: imidazole glycerol-phosphate synthase (EC 4.3.2.10). Genes: hisF (HX89_08230, A0A075JLJ6)
  5-[(5-phospho-1-deoxy-D-ribulos-1-ylimino)methylamino]-1-(5-phospho-beta-D-ribosyl)imidazole-4-carboxamide + L-glutamine = D-erythro-1-(imidazol-4-yl)glycerol 3-phosphate + 5-amino-1-(5-phospho-beta-D-ribosyl)imidazole-4-carboxamide + L-glutamate + H(+) [RHEA:24793]
Step 5 of 9: imidazole glycerol-phosphate synthase (EC 4.3.2.10); glutaminase (EC 3.5.1.2). Genes: hisH (HX89_08725, A0A075JI88)
  5-[(5-phospho-1-deoxy-D-ribulos-1-ylimino)methylamino]-1-(5-phospho-beta-D-ribosyl)imidazole-4-carboxamide + L-glutamine = D-erythro-1-(imidazol-4-yl)glycerol 3-phosphate + 5-amino-1-(5-phospho-beta-D-ribosyl)imidazole-4-carboxamide + L-glutamate + H(+) [RHEA:24793]
  L-glutamine + H2O = L-glutamate + NH4(+) [RHEA:15889]
Step 6 of 9: imidazoleglycerol-phosphate dehydratase (EC 4.2.1.19). Genes: hisB (HX89_08735, A0A075JLU7)
  D-erythro-1-(imidazol-4-yl)glycerol 3-phosphate = 3-(imidazol-4-yl)-2-oxopropyl phosphate + H2O [RHEA:11040]
Step 7 of 9: histidinol-phosphate transaminase (EC 2.6.1.9). Genes: hisC (HX89_08740, A0A075JGJ6)
  L-histidinol phosphate + 2-oxoglutarate = 3-(imidazol-4-yl)-2-oxopropyl phosphate + L-glutamate [RHEA:23744]
Step 8 of 9: histidinol-phosphatase (EC 3.1.3.15). Genes: HX89_04610 (A0A075JJW2)
  L-histidinol phosphate + H2O = L-histidinol + phosphate [RHEA:14465]
Step 9 of 9: histidinol dehydrogenase (EC 1.1.1.23). Genes: hisD (HX89_08745, A0A075JGR7)
  L-histidinol + 2 NAD(+) + H2O = L-histidine + 2 NADH + 3 H(+) [RHEA:20641]
